Heme O biosynthesis in Paracoccus hibiscisoli

Class: Porphyrin-containing compound metabolism. Proteins placed by automatic annotation (unreviewed entries).

Sub-pathway: heme O from protoheme
Step 1 of 1: heme o synthase (EC 2.5.1.141). Genes: ctaB (FA740_12310, A0A4U0QNW3)
  heme b + (2E,6E)-farnesyl diphosphate + H2O = Fe(II)-heme o + diphosphate [RHEA:28070]
